# Nutrient uptake > phosphorus assimilation > phosphate signalling > regulatory protein (SPX)

Organism: Zoysia japonica ssp. nagirizaki
Source: MapMan bin assignment (PLAZA 5.0)

Genes assigned to this bin (8):
Zjn_sc00045.1.g01180.1.am.mk, Zjn_sc00100.1.g00060.1.sm.mk, Zjn_sc00173.1.g00160.1.am.mk, Zjn_sc00010.1.g01310.1.am.mk, Zjn_sc00013.1.g09080.1.am.mkhc, Zjn_sc00086.1.g01580.1.am.mk, Zjn_sc00069.1.g02110.1.am.mkhc, Zjn_sc00021.1.g00480.1.am.mk

Identifier: 25.3.1.2
Parent bin: Nutrient uptake > phosphorus assimilation > phosphate signalling
